Type X secretion system in Varunaivibrio sulfuroxidans TC8

Genome GCF_029318635.1 (Alphaproteobacteria); 1 of 6 orthologous groups present.

- ZliS, Type X secretion system component, combines lysozyme-like N-acetylmuramidase GH108 and peptidoglycan hydrolase domains (COG3926): P3M64_RS14190 (WP_132939017.1, 195 aa)
Not found in this genome: ChiW (COG6077), ChiX (COG6078), ChiY (COG6079), ChiZ (COG6080), LydA (COG6081)
